# Nucleotide metabolism > pyrimidines > phosphotransfers > plastidial UMP kinase (PUMPKIN)

Organism: Brassica rapa
Source: MapMan bin assignment (PLAZA 5.0)

Genes assigned to this bin (2):
- BraA03t13234Z
- BraA05t21936Z

Identifier: 6.2.3.2
Parent bin: Nucleotide metabolism > pyrimidines > phosphotransfers
